L-cysteine biosynthesis in Emticicia agri

Class: Amino-acid biosynthesis. Proteins placed by automatic annotation (unreviewed entries).

Sub-pathway: L-cysteine from L-serine
Step 2 of 2: cysteine synthase (EC 2.5.1.47). Genes: cysM (EWM59_26030, A0A4Q5LT27)
  O-acetyl-L-serine + hydrogen sulfide = L-cysteine + acetate [RHEA:14829]
